A KEGG organism pathway
Organism: Salarchaeum sp. JOR-1 (Prokaryotes > Archaea > Methanobacteriota > Salarchaeum)
Genes are placed on KEGG's reference pathway by orthology. The organism may not use every step.

[Reaction sequence 1 (genes listed for only part of it)]
Step 1: 5-Phospho-alpha-D-ribose 1-diphosphate <=> 1-(5-Phospho-D-ribosyl)-ATP. 1-(5-Phospho-D-ribosyl)-ATP + Diphosphate <=> ATP + 5-Phospho-alpha-D-ribose 1-diphosphate (R01071, EC 2.4.2.17). Catalysed by ATP phosphoribosyltransferase: FQU85_04130.
Step 2: 1-(5-Phospho-D-ribosyl)-ATP => Phosphoribosyl-AMP. 1-(5-Phospho-D-ribosyl)-ATP + H2O <=> Phosphoribosyl-AMP + Diphosphate (R04035, EC 3.6.1.31). Catalysed by phosphoribosyl-ATP pyrophosphohydrolase: hisE (FQU85_03555).
Step 3: Phosphoribosyl-AMP => 5-(5-Phospho-D-ribosylaminoformimino)-1-(5-phosphoribosyl)-imidazole-4-carboxamide. Phosphoribosyl-AMP + H2O <=> 5-(5-Phospho-D-ribosylaminoformimino)-1-(5-phosphoribosyl)-imidazole-4-carboxamide (R04037, EC 3.5.4.19). Catalysed by phosphoribosyl-AMP cyclohydrolase: hisI (FQU85_05225).
Step 4: 5-(5-Phospho-D-ribosylaminoformimino)-1-(5-phosphoribosyl)-imidazole-4-carboxamide <=> N-(5'-Phospho-D-1'-ribulosylformimino)-5-amino-1-(5''-phospho-D-ribosyl)-4-imidazolecarboxamide (R04640, EC 5.3.1.16). Catalysed by phosphoribosylformimino-5-aminoimidazole carboxamide ribotide isomerase: FQU85_05200.
Step 5: N-(5'-Phospho-D-1'-ribulosylformimino)-5-amino-1-(5''-phospho-D-ribosyl)-4-imidazolecarboxamide => D-erythro-1-(Imidazol-4-yl)glycerol 3-phosphate. N-(5'-Phospho-D-1'-ribulosylformimino)-5-amino-1-(5''-phospho-D-ribosyl)-4-imidazolecarboxamide + L-Glutamine <=> D-erythro-1-(Imidazol-4-yl)glycerol 3-phosphate + 1-(5'-Phosphoribosyl)-5-amino-4-imidazolecarboxamide + L-Glutamate (R04558, EC 4.3.2.10). Catalysed by imidazole glycerol-phosphate synthase subunit HisF: hisF (FQU85_10235); imidazole glycerol-phosphate synthase subunit HisH: hisH (FQU85_05735).
Step 6: D-erythro-1-(Imidazol-4-yl)glycerol 3-phosphate => 3-(Imidazol-4-yl)-2-oxopropyl phosphate. D-erythro-1-(Imidazol-4-yl)glycerol 3-phosphate <=> 3-(Imidazol-4-yl)-2-oxopropyl phosphate + H2O (R03457, EC 4.2.1.19). Catalysed by imidazoleglycerol-phosphate dehydratase: hisB (FQU85_05195).
Step 7: 3-(Imidazol-4-yl)-2-oxopropyl phosphate <=> L-Histidinol phosphate. L-Histidinol phosphate + 2-Oxoglutarate <=> 3-(Imidazol-4-yl)-2-oxopropyl phosphate + L-Glutamate (R03243, EC 2.6.1.9). Catalysed by histidinol-phosphate aminotransferase: FQU85_10755.
Step 8: L-Histidinol phosphate => L-Histidinol. Reaction R03013. No gene is listed for this step.
Step 9: L-Histidinol => L-Histidinal. L-Histidinol + NAD+ <=> L-Histidinal + NADH + H+ (R03012, EC 1.1.1.23). Catalysed by histidinol dehydrogenase: hisD (FQU85_12580).
Step 10: L-Histidinal => L-Histidine. L-Histidinal + H2O + NAD+ <=> L-Histidine + NADH + H+ (R01163, EC 1.1.1.23). Catalysed by histidinol dehydrogenase: hisD.

[Further reactions]
- Imidazole-4-acetaldehyde => Imidazole-4-acetate. Imidazole-4-acetaldehyde + NAD+ + H2O <=> Imidazole-4-acetate + NADH + H+ (R04065, EC 1.2.1.3). Catalysed by aldehyde dehydrogenase (NAD+): FQU85_10855, FQU85_11115, FQU85_07300, FQU85_08790.

The pathway described above: Histidine metabolism - Salarchaeum sp. JOR-1
KEGG pathway salr00340
Class: Metabolism > Amino acid metabolism
